One subsystem of Gut microbiome atlas model msp_1094, a genome-scale metabolic model of unclassified Christensenellaceae-Catabacteriaceae (metagenomic species pangenome msp_1094): 3 reactions.
The model file names no subsystems; reactions are grouped by the subsystem or pathway that their identifiers have in BiGG, VMH, KEGG or MetaCyc, so a group may be only a fragment of its pathway.

reaction | equation | compartment | EC | gene rule | PMID
alcophosphamide:NAD+ oxidoreductase | NADH + H+ + Aldophosphamide ⇌ NAD + Alcophosphamide | cytosol | 1.1.1.1 | - | -
2-phenyl-1,3-propanediol monocarbamate:NAD+ oxidoreductase | NADH + H+ + 3-Carbamoyl-2-phenylpropionaldehyde → NAD + 2-Phenyl-1,3-propanediol monocarbamate | cytosol | 1.1.1.1 | - | -
4-hydroxy-5-phenyltetrahydro-1,3-oxazin-2-one:NAD+ oxidoreductase | NADH + H+ + 5-Phenyl-1,3-oxazinane-2,4-dione → NAD + 4-Hydroxy-5-phenyltetrahydro-1,3-oxazin-2-one | cytosol | 1.1.1.1 | - | -

Subsystem: Drug metabolism - cytochrome P450